Organism: Naematelia encephala. Proteins placed by automatic annotation (unreviewed entries).

Member: lycopene beta-cyclase (EC 5.5.1.19); 15-cis-phytoene synthase (EC 2.5.1.32). Genes: BCR39DRAFT_594202 (A0A1Y2B144)
  gamma-carotene = all-trans-beta-carotene [RHEA:32239]
  all-trans-lycopene = gamma-carotene [RHEA:32219]
  2 (2E,6E,10E)-geranylgeranyl diphosphate = 15-cis-phytoene + 2 diphosphate [RHEA:34475]

Pathway: beta-carotene biosynthesis (carotenoid biosynthesis) in Naematelia encephala.
